Protein pupylation in Streptomyces yokosukanensis

Class: Protein modification. Proteins placed by automatic annotation (unreviewed entries).

Other members. Genes: pafA (AQI95_36570, A0A101NVI4)
